thiamine diphosphate biosynthesis IV (eukaryotes)

Organism: Triticum urartu
Source: WheataCyc enzyme list, placed on PMN pathways by enzyme name (computationally predicted pathway/genome database)

Steps:
1. 4-methyl-5-(2-phosphooxyethyl)thiazole + 4-amino-2-methyl-5-(diphosphooxymethyl)pyrimidine + H+ => thiamine phosphate + diphosphate (EC 2.5.1.3; THI-P-SYN-RXN)
   enzyme: thiamine phosphate synthase, encoded by TuG1812G0600001553.01, TuG1812G0700005642.01
2. thiamine phosphate + H2O => thiamine + phosphate (EC 3.1.3.100; RXNQT-4191)
   no enzyme is linked to this step in the database
3. thiamine + ATP => H+ + thiamine diphosphate + AMP (EC 2.7.6.2; THIAMIN-PYROPHOSPHOKINASE-RXN)
   enzyme: thiamine pyrophosphokinase, encoded by TuG1812S0002131300.01, TuG1812G0200001082.01, TuG1812G0100002703.01

Genes (5): TuG1812G0600001553.01, TuG1812G0700005642.01, TuG1812S0002131300.01, TuG1812G0200001082.01, TuG1812G0100002703.01

Identifier: PWY-6908
Synonyms: thiamin diphosphate biosynthesis IV (eukaryotes); vitamin B1 biosynthesis IV (eukaryotes); thiamine diphosphate biosynthesis (plants)
Pathway class: Thiamine Diphosphate Biosynthesis
Part of: superpathway of thiamine diphosphate biosynthesis III (eukaryotes)
Linked pathways: 4-amino-2-methyl-5-(diphosphooxymethyl)pyrimidine -> 4-amino-2-methyl-5-diphosphomethylpyrimidine biosynthesis II; 4-methyl-5-(2-phosphooxyethyl)thiazole -> thiazole biosynthesis III (eukaryotes)
Evidence in the reference record: computational

Summary (from the reference record of this pathway):
General Background Thiamine diphosphate, also known as vitamin B1, is known to play a fundamental role in energy metabolism. It is an essential cofactor for a variety of enzymes such as transketolase, pyruvate dehydrogenase, pyruvate decarboxylase, and α-ketoglutarate dehydrogenase [PMID 15326535]. Its discovery followed from the original early research on the anti-beriberi factor found in rice bran. Beriberi, a neurological disease, was particularly prevalent in Asia, where the refining of rice resulted in the removal of the thiamine-containing husk. Thiamine is synthesized de novo by microorganisms, plants and some lower eukaryotes (e.g. Plasmodium), but not by higher eukaryotes, which must obtain it through their diet. About This Pathway Thiamine biosynthesis is composed of the separate formation of the pyrimidine and thiazole moieties, which are subsequently coupled to form thiamine phosphate (see thiamine diphosphate biosynthesis II (Bacillus)). This pathway describes the last part of the thiamine biosynthesis pathway in Staphylococcus aureus - the coupling of the two moieties of thiamine, the thiazole and the pyrimidine, forming thiamine phosphate, and its phosphorylation to the biologically active form, thiamine diphosphate. While most bacteria achieve this phosphorylation in a single step, catalyzed by thiamine monophosphate kinase (thiL) (see thiamine diphosphate biosynthesis II (Bacillus)), eukaryotes lack that enzyme and instead utilize a pathway where thiamine phosphate is first dephosphorylated to thiamine, which is then diphosphorylated to thiamine diphosphate (see superpathway of thiamine diphosphate biosynthesis III (eukaryotes)) [PMID 19888457]. The first step in this pathway is catalyzed in Arabidopsis by the TH1 gene product, a multifunctional, chloroplast-localized protein capable of catalyzing several sequential steps in thiamine (vitamin B1) biosynthesis [PMID 17174261, 16666289]. The next step, Thiamine phosphate phosphatase, has been detected in partially purified Arabidopsis extracts, and was associated with a low molecular weight (~10 kD) protein [PMID 16666289]. However, the exact identity of this enzyme is still not known. The last step in the pathway is catalyzed in Arabidopsis by two similar cytosolic proteins, TPK1 and TPK2 [PMID 17611796]. The subcellular compartmentalization of thiamine biosynthesis is a subject of on-going investigation. While the Arabidopsis proteins TH1, ThiC, and TH1, which catalyze the early parts of the pathway, all localize to the chloroplasts [PMID 18048325, 18332905, 17174261, 11575719], the downstream TPK1 and TPK2 enzymes are both cytosolic in Arabidopsis [PMID 17611796], suggesting that intermediates in the vitamin B1 biosynthesis pathway may need to be transported out of organelles for TPP synthesis to be completed.
